EMBL GEMs Brevibacillus laterosporus LMG 15441: Lipids
Organism: Brevibacillus laterosporus LMG 15441
7 reactions and 12 genes.
The model file names no subsystems; reactions are grouped by the subsystem or pathway that their identifiers have in BiGG, VMH, KEGG or MetaCyc, so a group may be only a fragment of its pathway.

- Acetyl-CoA + Decanoyl CoA <=> 3-Oxododecanoyl-CoA + CoA in the cytosol. Acetyl CoA C acyltransferase  decanoyl CoA (EC 2.3.1.16), encoded by WP_003334515.1.
- Acetyl-CoA + Dodecanoyl CoA n C120CoA <=> 3-Oxotetradecanoyl-CoA + CoA in the cytosol. Acetyl CoA C acyltransferase  dodecanoyl CoA, encoded by WP_003334515.1.
- O2 + 2 2-Methylbutanoyl-CoA => 2 H2O + 2 Trans-2-Methylbut-2-enoyl-CoA in the cytosol. Acyl CoA dehydrogenase  2 methylbutnoyl CoA (EC 1.3.99.2), encoded by WP_003334516.1 or WP_003338177.1.
- NAD+ + Decanoyl CoA <=> Trans-Dec-2-enoyl-CoA + H+ + NADH in the cytosol. Acyl CoA dehydrogenase  decanoyl CoA (EC 1.1.1, 1.3.99.3), encoded by WP_003334207.1 or WP_003334208.1.
- NAD+ + Dodecanoyl CoA n C120CoA <=> H+ + NADH + Trans Dodec 2 enoyl CoA in the cytosol. Acyl CoA dehydrogenase  dodecanoyl CoA, encoded by WP_003334207.1 or WP_003334208.1.
- NAD+ + 3-Hydroxy-2-methylpropanoate => H+ + NADH + S Methylmalonate semialdehyde in the cytosol. 3 hydroxyacyl CoA dehydrogenase, encoded by WP_003334514.1.
- Acetyl-CoA + 17 H+ + 6 Malonyl-CoA + 12 NADPH => 6 CO2 + 7 CoA + 5 H2O + 12 NADP+ + Tetradecanoate (n-C14:0) in the cytosol. B-ketoacyl synthetase (n-C14:0) (EC 2.3.1.41), encoded by WP_003335421.1 and WP_003336863.1 and WP_003336864.1 and WP_003336867.1 and WP_041752142.1 and WP_051876127.1.